Organism: Homo sapiens

Predicted complexes listed under this subunit:
- ZNF786, [this subunit] [hu.MAP3]
- GPANK1, ZNF786, [this subunit] [hu.MAP3]
- GPANK1, TTC19, ZNF786, [this subunit] [hu.MAP3]

Subunit: TOPORS